NAD biosynthesis in Pseudonocardia autotrophica NBRC 12743

Genome GCF_003945385.1 (Actinomycetota); 7 of 9 orthologous groups present.

- NadB, Aspartate oxidase (COG0029; EC 1.4.3.16): Pdca_RS19450 (WP_232021059.1, 457 aa), Pdca_RS21040 (WP_085912982.1, 528 aa)
  L-aspartate + O2 = iminosuccinate + H2O2
- NadA, Quinolinate synthase (COG0379; EC 2.5.1.72): Pdca_RS21045 (WP_085912981.1, 332 aa)
  iminosuccinate + dihydroxyacetone phosphate = quinolinate + phosphate + 2 H2O + H(+)
- NadC, Nicotinate-nucleotide pyrophosphorylase (COG0157; EC 2.4.2.19): Pdca_RS21035 (WP_085912983.1, 316 aa)
  nicotinate beta-D-ribonucleotide + CO2 + diphosphate = quinolinate + 5-phospho-alpha-D-ribose 1-diphosphate + 2 H(+)
- PncB, Nicotinate phosphoribosyltransferase (COG1488; EC 6.3.4.21): Pdca_RS04780 (WP_085914731.1, 490 aa), Pdca_RS07115 (WP_085915473.1, 433 aa), Pdca_RS10025 (WP_125911342.1, 487 aa), Pdca_RS10375 (WP_125911352.1, 487 aa)
  5-phospho-alpha-D-ribose 1-diphosphate + nicotinate + ATP + H2O = nicotinate beta-D-ribonucleotide + ADP + phosphate + diphosphate
- NadD, Nicotinate mononucleotide adenylyltransferase (COG1057; EC 2.7.7.18): Pdca_RS23410 (WP_085913500.1, 197 aa)
  nicotinate beta-D-ribonucleotide + ATP + H(+) = deamido-NAD(+) + diphosphate
- NadE, NAD+ synthase (COG0171; EC 6.3.1.5): Pdca_RS27470 (WP_085912921.1, 681 aa)
  deamido-NAD(+) + NH4(+) + ATP = AMP + diphosphate + NAD(+) + H(+)
- PncC, Nicotinamide mononucleotide deamidase (COG1546; EC 3.5.1.42): Pdca_RS04770 (WP_085914733.1, 170 aa), Pdca_RS07285 (WP_085915450.1, 430 aa)
  beta-nicotinamide D-ribonucleotide + H2O = nicotinate beta-D-ribonucleotide + NH4(+)
Not found in this genome: NadR (COG1056), NadR3 (COG3172)
